MapMan bin: RNA processing > organelle machinery > post-transcriptional gene expression regulation > plastidial transcript stability factor (HCF107)
Species: Triticum dicoccoides
Database: MapMan bin assignment (PLAZA 5.0)
Identifier: 16.11.5.5
Parent bin: RNA processing > organelle machinery > post-transcriptional gene expression regulation

Genes assigned to this bin (2):
- LOC119296302 (protein high chlorophyll fluorescent 107-like)
- TRIDC4AG016990
